Monobactam biosynthesis - Truepera radiovictrix
KEGG pathway tra00261
Organism: Truepera radiovictrix (Prokaryotes > Bacteria > Deinococcota > Truepera)
The steps and any description are KEGG's general ones. This genome's genes are matched to them by orthology.
Class: Metabolism > Biosynthesis of other secondary metabolites

[Reactions]
L-Aspartate => 4-Phospho-L-aspartate. ATP + L-Aspartate <=> ADP + 4-Phospho-L-aspartate (R00480, EC 2.7.2.4). Catalysed by aspartate kinase: Trad_0977.
Sulfate => Adenylyl sulfate. ATP + Sulfate <=> Diphosphate + Adenylyl sulfate (R00529, EC 2.7.7.4). Catalysed by sulfate adenylyltransferase: Trad_0732.
Pyruvate + L-Aspartate 4-semialdehyde => (2S,4S)-4-Hydroxy-2,3,4,5-tetrahydrodipicolinate. L-Aspartate 4-semialdehyde + Pyruvate <=> (2S,4S)-4-Hydroxy-2,3,4,5-tetrahydrodipicolinate + H2O (R10147, EC 4.3.3.7). Catalysed by 4-hydroxy-tetrahydrodipicolinate synthase: Trad_1893.
(S)-4-Hydroxymandelate => 4-Hydroxyphenylglyoxylate. (S)-4-Hydroxymandelate + Oxygen <=> 4-Hydroxyphenylglyoxylate + Hydrogen peroxide (R06633, EC 1.1.3.46). Catalysed by 4-hydroxymandelate oxidase: Trad_2342.

[Other genes on the map]
Trad_0289: aspartate-semialdehyde dehydrogenase [K00133; EC 1.2.1.11]
